CRISPR-Cas system in Pelolinea submarina MO-CFX1

Genome GCF_003966975.1 (Chloroflexota); 6 of 46 orthologous groups present.

- Cas3, CRISPR-Cas type I system-associated endonuclease/helicase Cas3 (COG1203): Pelsub_RS11700 (WP_116223558.1, 825 aa)
- Cas2, CRISPR/Cas system-associated endoribonuclease Cas2 (COG1343): Pelsub_RS11730 (WP_116223552.1, 96 aa)
- Cas4, CRISPR/Cas system-associated exonuclease Cas4, RecB family (COG1468): Pelsub_RS00870 (WP_116225192.1, 175 aa), Pelsub_RS00910 (WP_116225199.1, 225 aa), Pelsub_RS11720 (WP_116223554.1, 222 aa)
- Cas1, CRISPR-Cas system-associated integrase Cas1 (COG1518): Pelsub_RS11725 (WP_116223553.1, 343 aa)
- Cas7, CRISPR-Cas system type I effector complex subunit Cas7,  RAMP superfamily (COG3649): Pelsub_RS11715 (WP_116223555.1, 294 aa)
- Cas8c, CRISPR-Cas system type I-C effector complex large subunit Cas8c (COG5941): Pelsub_RS11710 (WP_116223556.1, 635 aa)
Not found in this genome: Csm5 (COG1332), Cmr4 (COG1336), Csm3 (COG1337), Cas10 (COG1353), Cmr1 (COG1367), Csm2 (COG1421), Csx1 (COG1517), Csm4 (COG1567), Cas6 (COG1583), Cmr6 (COG1604), Cas5 (COG1688), Cmr3 (COG1769), Cas7 (COG1857), Cas3 (COG2254), Cmr5 (COG3337), Csa3 (COG3415), Cas9 (COG3513), Csm6 (COG4006), Cas4 (COG4343), Cas6a (COG5551), Cas10d (COG5930), Cas12a (COG5931), Cas3f (COG5932), Cas5f (COG5933), Cas6e (COG5934), Cas6f (COG5935), Cas7f (COG5936), Cas8a4 (COG5937), Cas8b1 (COG5938), Cas8b2 (COG5939), Cas8b3 (COG5940), Cas8e (COG5942), Cas8f (COG5943), Cas8g1 (COG5944), Csb1gr7 (COG5945), Csb5gr5 (COG5946), Csc1gr5 (COG5947), Csc2gr7 (COG5948), Cse2gr11 (COG5949), Csx10gr5 (COG5950)
